Streptomycin biosynthesis in Pseudanabaenococcus habilitatus PCC 7502
Subsystem of KBase model GCF_000317085.1, a genome-scale metabolic model of Pseudanabaenococcus habilitatus PCC 7502. It holds 6 reactions and 3 genes.
The model file names no subsystems; reactions are grouped by the subsystem or pathway that their identifiers have in BiGG, VMH, KEGG or MetaCyc, so a group may be only a fragment of its pathway.

- H2O + Inositol 3-phosphate -> Phosphate + L-Inositol in the cytosol. 1D-myo-Inositol 3-phosphate phosphohydrolase (EC 3.1.3.25), encoded by SYN7502_RS06305.
- ATP + D-Glucose <-> ADP + H+ + D-glucose-6-phosphate in the cytosol. ATP:D-glucose 6-phosphotransferase (EC 2.7.1.1, 2.7.1.2), encoded by SYN7502_RS13045.
- Glucose-1-phosphate + TTP -> PPi + dTDPglucose in the cytosol. dTTP:alpha-D-glucose-1-phosphate thymidylyltransferase (EC 2.7.7.24), no gene assigned.
- dTDPglucose -> H2O + dTDP-4-oxo-6-deoxy-D-glucose in the cytosol. dTDPglucose 4,6-hydro-lyase (EC 4.2.1.46), encoded by SYN7502_RS10505.
- dTDP-4-oxo-6-deoxy-D-glucose -> dTDP-4-oxo-L-rhamnose in the cytosol. dTDP-4-dehydro-6-deoxy-D-glucose 3,5-epimerase (EC 5.1.3.13), no gene assigned.
- NADPH + H+ + dTDP-4-oxo-L-rhamnose -> NADP + dTDP-rhamnose in the cytosol. dTDP-6-deoxy-L-mannose:NADP+ 4-oxidoreductase (EC 1.1.1.133), no gene assigned.